Pyruvate fermentation in Ureibacillus xyleni

Class: Fermentation. Proteins placed by automatic annotation (unreviewed entries).

Sub-pathway: formate from pyruvate
Step 1 of 1: formate C-acetyltransferase (EC 2.3.1.54). Genes: SAMN05880501_11414 (A0A285TJX3)
  formate + acetyl-CoA = pyruvate + CoA [RHEA:11844]
